Organism: Fusarium sporotrichioides. Proteins placed by automatic annotation (unreviewed entries).

Sub-pathway: AMP from IMP
Step 1 of 2: adenylosuccinate synthase (EC 6.3.4.4). Genes: FSPOR_9589 (A0A395RPS4)
  IMP + L-aspartate + GTP = N(6)-(1,2-dicarboxyethyl)-AMP + GDP + phosphate + 2 H(+) [RHEA:15753]
Step 2 of 2: adenylosuccinate lyase (EC 4.3.2.2). Genes: FSPOR_150 (A0A395SWZ8)
  (2S)-2-[5-amino-1-(5-phospho-beta-D-ribosyl)imidazole-4-carboxamido]succinate = 5-amino-1-(5-phospho-beta-D-ribosyl)imidazole-4-carboxamide + fumarate [RHEA:23920]
  N(6)-(1,2-dicarboxyethyl)-AMP = fumarate + AMP [RHEA:16853]

Pathway: AMP biosynthesis via de novo pathway (purine metabolism) in Fusarium sporotrichioides.
